Organism: Adhaeribacter pallidiroseus. Proteins placed by automatic annotation (unreviewed entries).

Sub-pathway: AMP from ADP
Step 1 of 1: adenylate kinase (EC 2.7.4.3). Genes: adk (AHMF7616_02708, A0A369QPF9)
  AMP + ATP = 2 ADP [RHEA:12973]

Pathway: AMP biosynthesis via salvage pathway (purine metabolism) in Adhaeribacter pallidiroseus.
